# Biotin metabolism - Gimesia aquarii
KEGG pathway gaw00780
Organism: Gimesia aquarii (Prokaryotes > Bacteria > Planctomycetota > Gimesia)
Genes are placed on KEGG's reference pathway by orthology. The organism may not use every step.
Only part of this genome's gene assignments is listed here.
Class: Metabolism > Metabolism of cofactors and vitamins

[Biotin biosynthesis, pimeloyl-ACP/CoA => biotin (module M00123, complete in this genome)]
1. Pimeloyl-[acyl-carrier protein] => 8-Amino-7-oxononanoate. Pimeloyl-[acyl-carrier protein] + L-Alanine <=> 8-Amino-7-oxononanoate + Acyl-carrier protein + CO2 (R10124, EC 2.3.1.47). Catalysed by 8-amino-7-oxononanoate synthase: bioF (V144x_34720).
2. New starting compound: Pimeloyl-CoA => 8-Amino-7-oxononanoate. Pimeloyl-CoA + L-Alanine <=> 8-Amino-7-oxononanoate + CoA + CO2 (R03210, EC 2.3.1.47). Catalysed by 8-amino-7-oxononanoate synthase: bioF.
3. 8-Amino-7-oxononanoate => 7,8-Diaminononanoate. S-Adenosyl-L-methionine + 8-Amino-7-oxononanoate <=> S-Adenosyl-4-methylthio-2-oxobutanoate + 7,8-Diaminononanoate (R03231, EC 2.6.1.62). Catalysed by adenosylmethionine---8-amino-7-oxononanoate aminotransferase: bioK (V144x_24290).
4. 7,8-Diaminononanoate => Dethiobiotin. ATP + 7,8-Diaminononanoate + CO2 <=> ADP + Orthophosphate + Dethiobiotin (R03182, EC 6.3.3.3). Catalysed by dethiobiotin synthetase: bioD1 (V144x_04860).
5. Dethiobiotin => Biotin. Dethiobiotin + Sulfur donor + 2 S-Adenosyl-L-methionine + 2 e- + 2 H+ <=> Biotin + 2 L-Methionine + 2 5'-Deoxyadenosine (R01078, EC 2.8.1.6). Catalysed by biotin synthase: bioB (V144x_34530).

[Pimeloyl-ACP biosynthesis, BioC-BioH pathway, malonyl-ACP => pimeloyl-ACP (module M00572, partly present)]
1. Malonyl-[acyl-carrier protein] => Malonyl-[acp] methyl ester. Reaction R09543.
2. Malonyl-[acp] methyl ester => 3-Ketoglutaryl-[acp] methyl ester. Malonyl-[acp] methyl ester + Malonyl-[acyl-carrier protein] <=> 3-Ketoglutaryl-[acp] methyl ester + CO2 + Acyl-carrier protein (R10115, EC 2.3.1.179). Catalysed by 3-oxoacyl-[acyl-carrier-protein] synthase II: fabF_1 (V144x_04310), fabF_2 (V144x_22390), fabF_3 (V144x_28260), fabF_4 (V144x_33830), fabF_5 (V144x_45470), fabF_6 (V144x_45480).
3. 3-Ketoglutaryl-[acp] methyl ester => 3-Hydroxyglutaryl-[acp] methyl ester. 3-Ketoglutaryl-[acp] methyl ester + NADPH + H+ <=> 3-Hydroxyglutaryl-[acp] methyl ester + NADP+ (R10116, EC 1.1.1.100). Catalysed by 3-oxoacyl-[acyl-carrier protein] reductase: fabG_1 (V144x_04280), phbB (V144x_12600), fabG_10 (V144x_44120).
4. 3-Hydroxyglutaryl-[acp] methyl ester => Enoylglutaryl-[acp] methyl ester. 3-Hydroxyglutaryl-[acp] methyl ester <=> Enoylglutaryl-[acp] methyl ester + H2O (R10117, EC 4.2.1.59). Catalysed by 3-hydroxyacyl-[acyl-carrier-protein] dehydratase: fabZ_1 (V144x_04270), fabZ_2 (V144x_04300), fabZ_3 (V144x_22430), fabZ_4 (V144x_55430).
5. Enoylglutaryl-[acp] methyl ester => Glutaryl-[acp] methyl ester. Enoylglutaryl-[acp] methyl ester + NADPH + H+ <=> Glutaryl-[acp] methyl ester + NADP+ (R10118, EC 1.3.1.10). Catalysed by enoyl-[acyl-carrier protein] reductase I: fabI_1 (V144x_14610), fabI_2 (V144x_33720).
6. Glutaryl-[acp] methyl ester => 3-Ketopimeloyl-[acp] methyl ester. Glutaryl-[acp] methyl ester + Malonyl-[acyl-carrier protein] <=> 3-Ketopimeloyl-[acp] methyl ester + CO2 + Acyl-carrier protein (R10119, EC 2.3.1.179). Catalysed by 3-oxoacyl-[acyl-carrier-protein] synthase II: fabF_1, fabF_2, fabF_3, fabF_4, fabF_5, fabF_6.
7. 3-Ketopimeloyl-[acp] methyl ester => 3-Hydroxypimeloyl-[acp] methyl ester. 3-Ketopimeloyl-[acp] methyl ester + NADPH + H+ <=> 3-Hydroxypimeloyl-[acp] methyl ester + NADP+ (R10120, EC 1.1.1.100). Catalysed by 3-oxoacyl-[acyl-carrier protein] reductase: fabG_1, phbB, fabG_10.
8. 3-Hydroxypimeloyl-[acp] methyl ester => Enoylpimeloyl-[acp] methyl ester. 3-Hydroxypimeloyl-[acp] methyl ester <=> Enoylpimeloyl-[acp] methyl ester + H2O (R10121, EC 4.2.1.59). Catalysed by 3-hydroxyacyl-[acyl-carrier-protein] dehydratase: fabZ_1, fabZ_2, fabZ_3, fabZ_4.
9. Enoylpimeloyl-[acp] methyl ester => Pimeloyl-[acyl-carrier protein] methyl ester. Enoylpimeloyl-[acp] methyl ester + NADPH + H+ <=> Pimeloyl-[acyl-carrier protein] methyl ester + NADP+ (R10122, EC 1.3.1.10). Catalysed by enoyl-[acyl-carrier protein] reductase I: fabI_1, fabI_2.
10. Pimeloyl-[acyl-carrier protein] methyl ester => Pimeloyl-[acyl-carrier protein]. Reaction R09725.

[Further reactions]
  8-Amino-7-(carboxyamino)nonanoate => Dethiobiotin. 8-Amino-7-(carboxyamino)nonanoate + ATP <=> Dethiobiotin + ADP + Orthophosphate (R12934, EC 6.3.3.3). Catalysed by dethiobiotin synthetase: bioD1.
  Biotin => Biotinyl-5'-AMP. ATP + Biotin <=> Diphosphate + Biotinyl-5'-AMP (R01074, EC 6.3.4.15). Catalysed by BirA family transcriptional regulator, biotin operon repressor / biotin---[acetyl-CoA-carboxylase] ligase: birA (V144x_12440).
  Biotinyl-5'-AMP => Holo-[carboxylase]. Biotinyl-5'-AMP + Apo-[carboxylase] <=> AMP + Holo-[carboxylase] (R05145, EC 6.3.4.15). Catalysed by BirA family transcriptional regulator, biotin operon repressor / biotin---[acetyl-CoA-carboxylase] ligase: birA.

[Modules complete in this genome]
  Biotin biosynthesis, pimeloyl-ACP/CoA => biotin (M00123)
